L-arginine biosynthesis in Salinimonas sediminis

Class: Amino-acid biosynthesis. Proteins placed by automatic annotation (unreviewed entries).

Sub-pathway: N(2)-acetyl-L-ornithine from L-glutamate
Step 1 of 4: amino-acid N-acetyltransferase (EC 2.3.1.1). Genes: argA (D0Y50_01770, A0A346NI53)
  L-glutamate + acetyl-CoA = N-acetyl-L-glutamate + CoA + H(+) [RHEA:24292]
Step 2 of 4: acetylglutamate kinase (EC 2.7.2.8). Genes: argB (D0Y50_01790, A0A346NI57)
  N-acetyl-L-glutamate + ATP = N-acetyl-L-glutamyl 5-phosphate + ADP [RHEA:14629]
Step 3 of 4: N-acetyl-gamma-glutamyl-phosphate reductase (EC 1.2.1.38). Genes: argC (D0Y50_01795, A0A346NI58)
  N-acetyl-L-glutamate 5-semialdehyde + phosphate + NADP(+) = N-acetyl-L-glutamyl 5-phosphate + NADPH + H(+) [RHEA:21588]
Step 4 of 4: acetylornithine transaminase (EC 2.6.1.11). Genes: argD (D0Y50_01645, A0A346NI30)
  N(2)-acetyl-L-ornithine + 2-oxoglutarate = N-acetyl-L-glutamate 5-semialdehyde + L-glutamate [RHEA:18049]

Sub-pathway: carbamoyl phosphate from bicarbonate
Step 1 of 1: carbamoyl-phosphate synthase (glutamine-hydrolyzing) (EC 6.3.5.5). Genes: carA (D0Y50_06690, A0A346NSB5)
  hydrogencarbonate + L-glutamine + 2 ATP + H2O = carbamoyl phosphate + L-glutamate + 2 ADP + phosphate + 2 H(+) [RHEA:18633]
  L-glutamine + H2O = L-glutamate + NH4(+) [RHEA:15889]
Step 1 of 1: carbamoyl-phosphate synthase (glutamine-hydrolyzing) (EC 6.3.5.5); carbamoyl-phosphate synthase (ammonia) (EC 6.3.4.16). Genes: carB (D0Y50_06695, A0A346NKM8)
  hydrogencarbonate + L-glutamine + 2 ATP + H2O = carbamoyl phosphate + L-glutamate + 2 ADP + phosphate + 2 H(+) [RHEA:18633]
  hydrogencarbonate + NH4(+) + 2 ATP = carbamoyl phosphate + 2 ADP + phosphate + 2 H(+) [RHEA:18029]

Sub-pathway: L-arginine from L-ornithine and carbamoyl phosphate
Step 2 of 3: argininosuccinate synthase (EC 6.3.4.5). Genes: argG (D0Y50_01780, A0A346NI55)
  L-citrulline + L-aspartate + ATP = 2-(N(omega)-L-arginino)succinate + AMP + diphosphate + H(+) [RHEA:10932]
Step 3 of 3: argininosuccinate lyase (EC 4.3.2.1); amino-acid N-acetyltransferase (EC 2.3.1.1). Genes: argH (D0Y50_01775, A0A346NI54)
  2-(N(omega)-L-arginino)succinate = fumarate + L-arginine [RHEA:24020]
  L-glutamate + acetyl-CoA = N-acetyl-L-glutamate + CoA + H(+) [RHEA:24292]

Not placed at a step:
Other members. Genes: argR (D0Y50_16335, A0A346NSQ7)
